IMP biosynthesis via salvage pathway in Periconia macrospinosa

Class: Purine metabolism. Proteins placed by automatic annotation (unreviewed entries).

Other members. Genes: DM02DRAFT_673565 (A0A2V1DJS8)
